One subsystem of EMBL GEMs Hamadaea tsunoensis DSM 44101, a genome-scale metabolic model of Hamadaea tsunoensis DSM 44101: 6 reactions and 1 gene.
The model file names no subsystems; reactions are grouped by the subsystem or pathway that their identifiers have in BiGG, VMH, KEGG or MetaCyc, so a group may be only a fragment of its pathway.

1. 3 Hydroxyacyl ACPCoA Transacylase
   (R)-3-Hydroxydodecanoyl-[acyl-carrier protein] + CoA ⇌ Acyl carrier protein + (R)-3-Hydroxydodecanoyl-CoA  (cytosol)

2. 3 Hydroxyacyl ACPCoA Transacylase
   (R)-3-Hydroxytetradecanoyl-[acyl-carrier protein] + CoA ⇌ Acyl carrier protein + (R)-3-hydroxytetradecanoyl-coa  (cytosol)

3. 3 Hydroxyacyl ACPCoA Transacylase
   (R)-3-Hydroxyoctanoyl-[acyl-carrier protein] + CoA ⇌ Acyl carrier protein + (R)-Hydroxyoctanoyl-CoA  (cytosol)

4. 3R  3 Hydroxyacyl CoANADP oxidoreductase, EC 1.1.1.36
   3-Oxooctanoyl-CoA + H+ + NADPH ⇌ NADP+ + (R)-Hydroxyoctanoyl-CoA  (cytosol)
   Genes: WP_027344006.1

5. 3R  3 Hydroxyacyl CoANADP oxidoreductase, EC 1.1.1.36
   3-Oxotetradecanoyl-CoA + H+ + NADPH ⇌ NADP+ + (R)-3-hydroxytetradecanoyl-coa  (cytosol)
   Genes: WP_027344006.1

6. R  Hydroxyacyl CoANADP oxidoreductase
   3-Oxododecanoyl-CoA + H+ + NADPH ⇌ NADP+ + (R)-3-Hydroxydodecanoyl-CoA  (cytosol)
   Genes: WP_027344006.1

Subsystem: PHAs Metabolism